Organism: Flexivirga aerilata. Proteins placed by automatic annotation (unreviewed entries).

Sub-pathway: 2-oxobutanoate from pyruvate
Step 1 of 3: (R)-citramalate synthase (EC 2.3.3.21). Genes: HJ588_08890 (A0A849AJ78)
  pyruvate + acetyl-CoA + H2O = (3R)-citramalate + CoA + H(+) [RHEA:19045]

Sub-pathway: L-isoleucine from 2-oxobutanoate
Step 1 of 4: acetolactate synthase (EC 2.2.1.6). Genes: HJ588_08855 (A0A849AEV0), ilvN (HJ588_08860, A0A849AFY6)
  2 pyruvate + H(+) = (2S)-2-acetolactate + CO2 [RHEA:25249]
Step 2 of 4: ketol-acid reductoisomerase (NADP(+)) (EC 1.1.1.86); ketol-acid reductoisomerase [NAD(P)(+)] (EC 1.1.1.383). Genes: ilvC (HJ588_08865, A0A849AIK3)
  (2R)-2,3-dihydroxy-3-methylbutanoate + NADP(+) = (2S)-2-acetolactate + NADPH + H(+) [RHEA:22068]
  (2R,3R)-2,3-dihydroxy-3-methylpentanoate + NADP(+) = (S)-2-ethyl-2-hydroxy-3-oxobutanoate + NADPH + H(+) [RHEA:13493]
Step 3 of 4: dihydroxy-acid dehydratase (EC 4.2.1.9). Genes: ilvD (HJ588_08850, A0A849AHI3)
  (2R)-2,3-dihydroxy-3-methylbutanoate = 3-methyl-2-oxobutanoate + H2O [RHEA:24809]
  (2R,3R)-2,3-dihydroxy-3-methylpentanoate = (S)-3-methyl-2-oxopentanoate + H2O [RHEA:27694]
Step 4 of 4: branched-chain-amino-acid transaminase (EC 2.6.1.42). Genes: HJ588_08875 (A0A849AJF6)
  L-isoleucine + 2-oxoglutarate = (S)-3-methyl-2-oxopentanoate + L-glutamate [RHEA:24801]
  L-valine + 2-oxoglutarate = 3-methyl-2-oxobutanoate + L-glutamate [RHEA:24813]
  L-leucine + 2-oxoglutarate = 4-methyl-2-oxopentanoate + L-glutamate [RHEA:18321]

Pathway: L-isoleucine biosynthesis (amino-acid biosynthesis) in Flexivirga aerilata.
